L-leucine biosynthesis in Novipirellula artificiosorum

Class: Amino-acid biosynthesis. Proteins placed by automatic annotation (unreviewed entries).

Sub-pathway: L-leucine from 3-methyl-2-oxobutanoate
Step 1 of 4: 2-isopropylmalate synthase (EC 2.3.3.13). Genes: leuA_1 (Poly41_05010, A0A5C6E0F6)
  3-methyl-2-oxobutanoate + acetyl-CoA + H2O = (2S)-2-isopropylmalate + CoA + H(+) [RHEA:21524]
Step 2 of 4: 3-isopropylmalate dehydratase (EC 4.2.1.33). Genes: leuC (Poly41_55360, A0A5C6D6V3), leuD1 (Poly41_55370, A0A5C6DC96)
  (2R,3S)-3-isopropylmalate = (2S)-2-isopropylmalate [RHEA:32287]
Step 3 of 4: 3-isopropylmalate dehydrogenase (EC 1.1.1.85). Genes: leuB_1 (Poly41_40980, A0A5C6DG43), leuB_2 (Poly41_42150, A0A5C6DH43)
  (2R,3S)-3-isopropylmalate + NAD(+) = 4-methyl-2-oxopentanoate + CO2 + NADH [RHEA:32271]
Step 4 of 4: branched-chain-amino-acid transaminase (EC 2.6.1.42). Genes: ilvE (Poly41_02140, A0A5C6E2T0)
  L-valine + 2-oxoglutarate = 3-methyl-2-oxobutanoate + L-glutamate [RHEA:24813]
  L-leucine + 2-oxoglutarate = 4-methyl-2-oxopentanoate + L-glutamate [RHEA:18321]
  L-isoleucine + 2-oxoglutarate = (S)-3-methyl-2-oxopentanoate + L-glutamate [RHEA:24801]
